A KEGG organism pathway
Organism: Planktothrix pseudagardhii (Prokaryotes > Bacteria > Cyanobacteriota > Planktothrix)
The steps and any description are KEGG's general ones. This genome's genes are matched to them by orthology.

Reactions
  3-Amino-2-oxopropyl phosphate => Pyridoxine phosphate. 3-Amino-2-oxopropyl phosphate + 1-Deoxy-D-xylulose 5-phosphate <=> Pyridoxine phosphate + Orthophosphate + 2 H2O (R05838, EC 2.6.99.2). Catalysed by pyridoxine 5-phosphate synthase: pdxJ (NO713_00235).
  Pyridoxine phosphate => Pyridoxal phosphate. Pyridoxine phosphate + Oxygen <=> Hydrogen peroxide + Pyridoxal phosphate (R00278, EC 1.4.3.5). Catalysed by pyridoxamine 5'-phosphate oxidase: PPOX2 (NO713_04431).
  O-Phospho-4-hydroxy-L-threonine => 4-Hydroxy-L-threonine. O-Phospho-4-hydroxy-L-threonine + H2O <=> 4-Hydroxy-L-threonine + Orthophosphate (R05086, EC 4.2.3.1). Catalysed by threonine synthase: thrC (NO713_04818), thrC (NO713_04956).
  Pyridoxine <=> Pyridoxal. Pyridoxine + NADP+ <=> Pyridoxal + NADPH + H+ (R01708, EC 1.1.1.65). Catalysed by pyridoxine 4-dehydrogenase: PLR1 (NO713_00019).
  Pyridoxine <=> Pyridoxal. Pyridoxine + Oxygen <=> Pyridoxal + Hydrogen peroxide (R01711, EC 1.4.3.5). Catalysed by pyridoxamine 5'-phosphate oxidase: PPOX2.
  Pyridoxamine phosphate => Pyridoxal phosphate. Pyridoxamine phosphate + H2O + Oxygen <=> Pyridoxal phosphate + Ammonia + Hydrogen peroxide (R00277, EC 1.4.3.5). Catalysed by pyridoxamine 5'-phosphate oxidase: PPOX2.
  Pyridoxamine <=> Pyridoxal. Pyridoxamine + H2O + Oxygen <=> Pyridoxal + Ammonia + Hydrogen peroxide (R01710, EC 1.4.3.5). Catalysed by pyridoxamine 5'-phosphate oxidase: PPOX2.

This pathway is Vitamin B6 metabolism - Planktothrix pseudagardhii.
KEGG pathway ppsu00750
Class: Metabolism > Metabolism of cofactors and vitamins
